Organism: Photobacterium lutimaris. Proteins placed by automatic annotation (unreviewed entries).

Sub-pathway: 7,8-dihydroneopterin triphosphate from GTP
Step 1 of 1: GTP cyclohydrolase I (EC 3.5.4.16). Genes: folE (C9I99_25195, A0A2T3ILU5)
  GTP + H2O = 7,8-dihydroneopterin 3'-triphosphate + formate + H(+) [RHEA:17473]

Pathway: 7,8-dihydroneopterin triphosphate biosynthesis (cofactor biosynthesis) in Photobacterium lutimaris.
